1-deoxy-D-xylulose 5-phosphate biosynthesis in [Eubacterium] cellulosolvens 6

Class: Metabolic intermediate biosynthesis. Proteins placed by automatic annotation (unreviewed entries).

Sub-pathway: 1-deoxy-D-xylulose 5-phosphate from D-glyceraldehyde 3-phosphate and pyruvate
Step 1 of 1: 1-deoxy-D-xylulose-5-phosphate synthase (EC 2.2.1.7). Genes: dxs (EubceDRAFT1_1773, I5AUS7)
  D-glyceraldehyde 3-phosphate + pyruvate + H(+) = 1-deoxy-D-xylulose 5-phosphate + CO2 [RHEA:12605]

Not placed at a step:
Other members. Genes: EubceDRAFT1_2743 (I5AXC2)
